Propanoate degradation in Paraoerskovia marina

Class: Organic acid metabolism. Proteins placed by automatic annotation (unreviewed entries).

Member: aconitate hydratase (EC 4.2.1.3). Genes: SAMN04489860_1600 (A0A1H1SDI2)
  citrate = D-threo-isocitrate [RHEA:10336]
Member: 3-isopropylmalate dehydratase (EC 4.2.1.33). Genes: leuC (SAMN04489860_1363, A0A1H1RIE4)
  (2R,3S)-3-isopropylmalate = (2S)-2-isopropylmalate [RHEA:32287]
